Peptidoglycan recycling in Rhodohalobacter mucosus

Class: Cell wall biogenesis. Proteins placed by automatic annotation (unreviewed entries).

Member: anhydro-N-acetylmuramic acid kinase (EC 2.7.1.170). Genes: anmK (DDZ15_00130, A0A316TUG7)
  1,6-anhydro-N-acetyl-beta-muramate + ATP + H2O = N-acetyl-D-muramate 6-phosphate + ADP + H(+) [RHEA:24952]
